A KEGG organism pathway
Organism: Vagococcus intermedius (Prokaryotes > Bacteria > Bacilli > Vagococcus)
The steps and any description are KEGG's general ones. This genome's genes are matched to them by orthology.

Reaction sequence 1:
(1) alpha-D-Glucose => alpha-D-Glucose 6-phosphate. ATP + alpha-D-Glucose <=> ADP + alpha-D-Glucose 6-phosphate (R01786, EC 2.7.1.2). Catalysed by glucokinase: OL234_08350.
(2) alpha-D-Glucose 6-phosphate <=> D-Fructose 6-phosphate (R13199, EC 5.3.1.9). Catalysed by glucose-6-phosphate isomerase: OL234_08455.
(3) D-Fructose 6-phosphate => D-Fructose 1,6-bisphosphate. ATP + D-Fructose 6-phosphate <=> ADP + D-Fructose 1,6-bisphosphate (R00756, EC 2.7.1.11). Catalysed by 6-phosphofructokinase 1: pfkA (OL234_04520).
(4) D-Fructose 1,6-bisphosphate <=> Glycerone phosphate + D-Glyceraldehyde 3-phosphate (R01068, EC 4.1.2.13). Catalysed by fructose-bisphosphate aldolase, class I: OL234_05660; fructose-bisphosphate aldolase, class II: OL234_07875.
(5) Glycerone phosphate <=> D-Glyceraldehyde 3-phosphate. D-Glyceraldehyde 3-phosphate <=> Glycerone phosphate (R01015, EC 5.3.1.1). Catalysed by triosephosphate isomerase (TIM): tpiA (OL234_03995).
(6) D-Glyceraldehyde 3-phosphate <=> 3-Phospho-D-glyceroyl phosphate. D-Glyceraldehyde 3-phosphate + Orthophosphate + NAD+ <=> 3-Phospho-D-glyceroyl phosphate + NADH + H+ (R01061, EC 1.2.1.12). Catalysed by glyceraldehyde 3-phosphate dehydrogenase (phosphorylating): gap (OL234_03985).
(7) 3-Phospho-D-glyceroyl phosphate <=> 3-Phospho-D-glycerate. ATP + 3-Phospho-D-glycerate <=> ADP + 3-Phospho-D-glyceroyl phosphate (R01512, EC 2.7.2.3). Catalysed by phosphoglycerate kinase: OL234_03990.
(8) 3-Phospho-D-glycerate <=> 2-Phospho-D-glycerate. 2-Phospho-D-glycerate <=> 3-Phospho-D-glycerate (R01518, EC 5.4.2.11, 5.4.2.12). Catalysed by 2,3-bisphosphoglycerate-dependent phosphoglycerate mutase: gpmA (OL234_00175); 2,3-bisphosphoglycerate-independent phosphoglycerate mutase: gpmI (OL234_04000); 2,3-bisphosphoglycerate-dependent phosphoglycerate mutase: OL234_05585.
(9) 2-Phospho-D-glycerate <=> Phosphoenolpyruvate. 2-Phospho-D-glycerate <=> Phosphoenolpyruvate + H2O (R00658, EC 4.2.1.11). Catalysed by enolase 1/2/3: eno (OL234_04005).
(10) Phosphoenolpyruvate => Pyruvate. ATP + Pyruvate <=> ADP + Phosphoenolpyruvate (R00200, EC 2.7.1.40). Catalysed by pyruvate kinase: pyk (OL234_04525).

Reaction sequence 2:
(1) Pyruvate + Thiamin diphosphate => 2-(alpha-Hydroxyethyl)thiamine diphosphate. Pyruvate + Thiamin diphosphate <=> 2-(alpha-Hydroxyethyl)thiamine diphosphate + CO2 (R00014, EC 1.2.4.1). Catalysed by pyruvate dehydrogenase E1 component subunit alpha: pdhA (OL234_03050); pyruvate dehydrogenase E1 component subunit beta: OL234_03055.
(2) 2-(alpha-Hydroxyethyl)thiamine diphosphate + Enzyme N6-(lipoyl)lysine <=> [Dihydrolipoyllysine-residue acetyltransferase] S-acetyldihydrolipoyllysine + Thiamin diphosphate (R03270, EC 1.2.4.1). Catalysed by pyruvate dehydrogenase E1 component subunit alpha: pdhA; pyruvate dehydrogenase E1 component subunit beta: OL234_03055.
(3) [Dihydrolipoyllysine-residue acetyltransferase] S-acetyldihydrolipoyllysine <=> Acetyl-CoA + Enzyme N6-(dihydrolipoyl)lysine. Acetyl-CoA + Enzyme N6-(dihydrolipoyl)lysine <=> CoA + [Dihydrolipoyllysine-residue acetyltransferase] S-acetyldihydrolipoyllysine (R02569, EC 2.3.1.12). Catalysed by pyruvate dehydrogenase E2 component (dihydrolipoyllysine-residue acetyltransferase): OL234_03060.
Alternative to steps 1-3: Pyruvate => Acetyl-CoA. Pyruvate + CoA + NAD+ <=> Acetyl-CoA + CO2 + NADH + H+ (R00209, EC 1.2.1.104). Catalysed by pyruvate dehydrogenase E1 component subunit alpha: pdhA; pyruvate dehydrogenase E1 component subunit beta: OL234_03055; dihydrolipoyl dehydrogenase: lpdA (OL234_02170), lpdA (OL234_03065); pyruvate dehydrogenase E2 component (dihydrolipoyllysine-residue acetyltransferase): OL234_03060.
(4) Enzyme N6-(dihydrolipoyl)lysine <=> Enzyme N6-(lipoyl)lysine. Enzyme N6-(dihydrolipoyl)lysine + NAD+ <=> Enzyme N6-(lipoyl)lysine + NADH + H+ (R07618, EC 1.8.1.4). Catalysed by dihydrolipoyl dehydrogenase: lpdA.

Further reactions:
D-Fructose 1,6-bisphosphate => D-Fructose 6-phosphate. D-Fructose 1,6-bisphosphate + H2O <=> D-Fructose 6-phosphate + Orthophosphate (R00762, EC 3.1.3.11). Catalysed by fructose-1,6-bisphosphatase III: OL234_04955.
alpha-D-Glucose <=> beta-D-Glucose (R01602, EC 5.1.3.3). Catalysed by aldose 1-epimerase: OL234_04785.
beta-D-Glucose => beta-D-Glucose 6-phosphate. ATP + beta-D-Glucose <=> ADP + beta-D-Glucose 6-phosphate (R01600, EC 2.7.1.2). Catalysed by glucokinase: OL234_08350.
alpha-D-Glucose 6-phosphate <=> beta-D-Glucose 6-phosphate (R02739, EC 5.3.1.9). Catalysed by glucose-6-phosphate isomerase: OL234_08455.
alpha-D-Glucose 6-phosphate <=> beta-D-Fructose 6-phosphate (R02740, EC 5.3.1.9). Catalysed by glucose-6-phosphate isomerase: OL234_08455.
Pyruvate <=> Phosphoenolpyruvate. ATP + Pyruvate + Orthophosphate <=> AMP + Phosphoenolpyruvate + Diphosphate (R00206, EC 2.7.9.1). Catalysed by pyruvate, orthophosphate dikinase: ppdK (OL234_08115).
(S)-Lactate <=> Pyruvate. (S)-Lactate + NAD+ <=> Pyruvate + NADH + H+ (R00703, EC 1.1.1.27). Catalysed by L-lactate dehydrogenase: OL234_00695.
Ethanol <=> Acetaldehyde. Ethanol + NAD+ <=> Acetaldehyde + NADH + H+ (R00754, EC 1.1.1.1). Catalysed by S-(hydroxymethyl)glutathione dehydrogenase / alcohol dehydrogenase: OL234_06120, OL234_10840; acetaldehyde dehydrogenase / alcohol dehydrogenase: adhE (OL234_00570); alcohol dehydrogenase, propanol-preferring: adhP (OL234_05395).
D-Glucose 1-phosphate <=> alpha-D-Glucose 6-phosphate (R00959, EC 5.4.2.2). Catalysed by phosphoglucomutase: OL234_03210.
D-Glucose => alpha-D-Glucose 6-phosphate. Protein N(pi)-phospho-L-histidine + D-Glucose <=> Protein histidine + alpha-D-Glucose 6-phosphate (R02738, EC 2.7.1.199). Catalysed by sugar PTS system EIIA component: OL234_00395; maltose/glucose PTS system EIICB component: OL234_03470, OL234_03650.
Salicin => Salicin 6-phosphate. Protein N(pi)-phospho-L-histidine + Salicin <=> Protein histidine + Salicin 6-phosphate (R04394, EC 2.7.1.-). Catalysed by sugar PTS system EIIA component: OL234_00395.
Salicin 6-phosphate => beta-D-Glucose 6-phosphate. Salicin 6-phosphate + H2O <=> Salicyl alcohol + beta-D-Glucose 6-phosphate (R05134, EC 3.2.1.86). Catalysed by 6-phospho-beta-glucosidase: OL234_03630, OL234_09270; 6-phospho-beta-glucosidase: OL234_01860, OL234_03395, OL234_04235, OL234_05945, OL234_05965, OL234_07750, OL234_07825, OL234_08825, OL234_09060.
Arbutin => Arbutin 6-phosphate. Protein N(pi)-phospho-L-histidine + Arbutin <=> Protein histidine + Arbutin 6-phosphate (R05132, EC 2.7.1.-). Catalysed by sugar PTS system EIIA component: OL234_00395.
Arbutin 6-phosphate => beta-D-Glucose 6-phosphate. Arbutin 6-phosphate + H2O <=> Hydroquinone + beta-D-Glucose 6-phosphate (R05133, EC 3.2.1.86). Catalysed by 6-phospho-beta-glucosidase: OL234_03630, OL234_09270; 6-phospho-beta-glucosidase: OL234_01860, OL234_03395, OL234_04235, OL234_05945, OL234_05965, OL234_07750, OL234_07825, OL234_08825, OL234_09060.

The pathway described above: Glycolysis / Gluconeogenesis - Vagococcus intermedius
KEGG pathway vie00010
Class: Metabolism > Carbohydrate metabolism

Modules complete in this genome:
Glycolysis, core module involving three-carbon compounds (M00002)
Glycolysis (Embden-Meyerhof pathway), glucose => pyruvate (M00001)
Pyruvate oxidation, pyruvate => acetyl-CoA (M00307)
